Organism: Campylobacter estrildidarum. Proteins placed by automatic annotation (unreviewed entries).

Member: 3-deoxy-8-phosphooctulonate synthase (EC 2.5.1.55). Genes: kdsA (CQA69_03485, A0A4U7BHM4)
  D-arabinose 5-phosphate + phosphoenolpyruvate + H2O = 3-deoxy-alpha-D-manno-2-octulosonate-8-phosphate + phosphate [RHEA:14053]

Pathway: lipopolysaccharide biosynthesis (bacterial outer membrane biogenesis) in Campylobacter estrildidarum.
